Protein lipoylation via endogenous pathway in Sphingomonas parapaucimobilis NBRC 15100

Class: Protein modification. Proteins placed by automatic annotation (unreviewed entries).

Sub-pathway: protein N(6)-(lipoyl)lysine from octanoyl-[acyl-carrier-protein]
Step 1 of 2: lipoyl(octanoyl) transferase (EC 2.3.1.181). Genes: lipB (SP5_018_00820, A0A0A1W4C1)
  octanoyl-[ACP] + L-lysyl-[protein] = N(6)-octanoyl-L-lysyl-[protein] + holo-[ACP] + H(+) [RHEA:17665]
Step 2 of 2: lipoyl synthase (EC 2.8.1.8). Genes: lipA (SP5_001_00300, A0A0A1W2C8)
  [[Fe-S] cluster scaffold protein carrying a second [4Fe-4S](2+) cluster] + N(6)-octanoyl-L-lysyl-[protein] + 2 oxidized [2Fe-2S]-[ferredoxin] + 2 S-adenosyl-L-methionine + 4 H(+) = [[Fe-S] cluster scaffold protein] + N(6)-[(R)-dihydrolipoyl]-L-lysyl-[protein] + 4 Fe(3+) + 2 hydrogen sulfide + 2 5'-deoxyadenosine + 2 L-methionine + 2 reduced [2Fe-2S]-[ferredoxin] [RHEA:16585]
